Nucleotide metabolism > pyrimidines > de novo biosynthesis > carbamoyl phosphate synthetase heterodimer > small subunit
Punica granatum, MapMan bin assignment (PLAZA 5.0)

Identifier: 6.2.1.1.2
Parent bin: Nucleotide metabolism > pyrimidines > de novo biosynthesis > carbamoyl phosphate synthetase heterodimer

Genes assigned to this bin (1):
- PGR142G4345
